Riboflavin metabolism - Tauraco erythrolophus (red-crested turaco)
KEGG pathway teo00740
Organism: Tauraco erythrolophus (red-crested turaco) (Eukaryotes > Animals > Birds > other Neoaves)
Projected from a reference pathway through KEGG orthologs, so not all of it need apply to this organism.
Only part of this genome's gene assignments is listed here.
Class: Metabolism > Metabolism of cofactors and vitamins

## Reactions
- Riboflavin => FMN. ATP + Riboflavin <=> ADP + FMN (R00549, EC 2.7.1.26). Catalysed by riboflavin kinase: RFK (104369759), 104380170.
- FMN => Riboflavin. FMN + H2O <=> Riboflavin + Orthophosphate (R00548, EC 3.1.3.2). Catalysed by low molecular weight phosphotyrosine protein phosphatase: ACP1 (104371141); lysosomal acid phosphatase: ACP2 (104379745).
- FAD => FMN. FAD + H2O <=> AMP + FMN (R00160, EC 3.6.1.9). Catalysed by ectonucleotide pyrophosphatase/phosphodiesterase family member 1/3: ENPP3 (104373408), ENPP1 (104377756).
